AGORA2 Synergistes sp 3 1 syn1: Arginine and proline metabolism
Organism: Synergistes sp 3 1 syn1
18 reactions and 30 genes.

- trans-4-hydroxy-L-proline ⇌ cis-4-Hydroxy-D-proline in the cytosol. trans-4-Hydroxy-L-proline 2-epimerase (EC 5.1.1.8), encoded by HMPREF1006_RS13825 or HMPREF1006_RS03370.
- 5-Deoxyadenosine + H2O → 5-deoxyribose + Adenine in the cytosol. 5-deoxyadenosine nuclosidase, no gene assigned.
- N-acetyl-L-glutamate(2-) + ATP → N-acetyl-L-gamma-glutamyl phosphate(3-) + ADP in the cytosol. acetylglutamate kinase (EC 2.7.2.8), encoded by HMPREF1006_RS14785.
- N(2)-acetyl-L-ornithine + 2-Oxoglutarate ⇌ 2-acetamido-5-oxopentanoate + L-glutamate in the cytosol. acetylornithine transaminase (EC 2.6.1.11), encoded by HMPREF1006_RS14790.
- S-Adenosyl-L-methionine + H+ → S-Adenosylmethioninamine + CO2 in the cytosol. Adenosylmethionine Decarboxylase (EC 4.1.1.50), encoded by HMPREF1006_RS07765.
- Allophanate + H2O + 3 H+ → 2 CO2 + 2 Ammonium in the cytosol. allophanate hydrolase (EC 3.5.1.54), encoded by HMPREF1006_RS10785 and HMPREF1006_RS10780.
- L-arginine + H2O → L-citrulline + Ammonium in the cytosol. Arginine deiminase (EC 3.5.3.6), encoded by HMPREF1006_RS10005.
- L-arginine + H+ → agmatinium(2+) + CO2 in the cytosol. arginine decarboxylase (EC 4.1.1.19), encoded by HMPREF1006_RS07760.
- agmatinium(2+) + H2O → Putrescine + Urea in the cytosol. agmatinase (EC 3.5.3.11), encoded by HMPREF1006_RS07750.
- ATP + CO2 + Ammonium ⇌ ADP + Carbamoyl phosphate + 2 H+ in the cytosol. Carbamate kinase (EC 2.7.2.2), encoded by HMPREF1006_RS02335.
- 2-Oxoglutarate + erythro-4-hydroxy-L-glutamate(1-) → 4-hydroxy-2-oxoglutarate(2-) + L-glutamate in the cytosol. L-Erythro-4-Hydroxyglutamate:2-Oxoglutarate Aminotransferase (EC 2.6.1.1), encoded by HMPREF1006_RS06910 or HMPREF1006_RS12820 or HMPREF1006_RS07400 or HMPREF1006_RS10715 or HMPREF1006_RS10710 or HMPREF1006_RS03440 or HMPREF1006_RS00870 or HMPREF1006_RS01870 or HMPREF1006_RS00860.
- 4-hydroxy-2-oxoglutarate(2-) ⇌ glyoxylate + Pyruvate in the cytosol. 2-dehydro-3-deoxy-phosphogluconate aldolase (EC 4.1.2.14), encoded by (HMPREF1006_RS01435 or HMPREF1006_RS02250) and (HMPREF1006_RS01435 or HMPREF1006_RS02250).
- trans-4-hydroxy-L-proline → 1-Pyrroline-5-carboxylate + H2O + H+ in the cytosol. Hydroxyproline dehydratase, no gene assigned.
- 1-Pyrroline-5-carboxylate + 2 H+ + NADPH → NADP+ + L-proline in the cytosol. Pyrroline-5-Carboxylate Reductase (EC 1.5.1.2), no gene assigned.
- L-proline ⇌ D-proline in the cytosol. proline racemase (EC 5.1.1.4), encoded by HMPREF1006_RS13995.
- 5-Methylthio-5-deoxy-D-ribose 1-phosphate ⇌ 5-Methylthio-5-deoxy-D-ribulose 1-phosphate in the cytosol. 5-Methylthioribose-1-Phosphate Isomerase (EC 5.3.1.23), encoded by HMPREF1006_RS11775.
- Ornithine → Ammonium + L-proline in the cytosol. ornithine cyclodeaminase (EC 4.3.1.12), encoded by HMPREF1006_RS13815 or HMPREF1006_RS03390 or HMPREF1006_RS03425 or HMPREF1006_RS09920 or HMPREF1006_RS04260.
- 2-Oxoglutarate + Ornithine → L-Glutamate 5-semialdehyde + L-glutamate in the cytosol. ornithine transaminase (EC 2.6.1.13), encoded by HMPREF1006_RS07570.